Path2Models BMID000000140999: Isoquinoline alkaloid biosynthesis
Organism: Glaciecola sp. (strain 4H-3-7+YE-5)
3 reactions and 6 genes.
The model assigns no subsystems; reactions are grouped by the KEGG pathway of their KEGG reaction, so a group may be only a fragment of its pathway. Arrows are two-way because the pipeline did not curate directions.

1. 4-(2-Aminoethyl)-1,2-benzenediol:oxygen oxidoreductase(deaminating)(flavin-containing), EC 1.4.3.21, 1.4.3.4, 1.4.3.6, 1.4.9.2
   H2O + dopamine + dioxygen <=> 3,4-dihydroxyphenylacetaldehyde + NH4(+) + hydrogen peroxide  (intracellular)
   Genes: Glaag_1584 or Glaag_2298 or Glaag_2609

2. L-Tyrosine:oxygen oxidoreductase (deaminating), EC 1.4.3.2
   H(+) + H2O + dioxygen + L-tyrosine zwitterion <=> H(+) + NH4(+) + 3-(4-hydroxyphenyl)pyruvate + hydrogen peroxide  (intracellular)
   Genes: Glaag_0274 or Glaag_1441

3. L-tyrosine:2-oxoglutarate aminotransferase, EC 2.6.1.1, 2.6.1.5, 2.6.1.57, 2.6.1.9
   2-oxoglutarate + L-tyrosine zwitterion <=> 3-(4-hydroxyphenyl)pyruvate + L-glutamate  (intracellular)
   Genes: Glaag_0274 or Glaag_1441 or MetaCyc_GH3Q_280_MONOMER

Genes: Glaag_1584, Glaag_2298, Glaag_2609, Glaag_0274, Glaag_1441, MetaCyc_GH3Q_280_MONOMER